Molybdopterin biosynthesis in Aspergillus phoenicis ATCC 13157

Class: Cofactor biosynthesis. Proteins placed by automatic annotation (unreviewed entries).

Member: molybdopterin synthase (EC 2.8.1.12). Genes: cnxH (M752DRAFT_127950, A0A370PRM5)
  2 [molybdopterin-synthase sulfur-carrier protein]-C-terminal-Gly-aminoethanethioate + cyclic pyranopterin phosphate + H2O = molybdopterin + 2 [molybdopterin-synthase sulfur-carrier protein]-C-terminal Gly-Gly + 2 H(+) [RHEA:26333]
Member: molybdopterin molybdotransferase (EC 2.10.1.1); molybdopterin adenylyltransferase (EC 2.7.7.75). Genes: M752DRAFT_238374 (A0A370PC65)
  adenylyl-molybdopterin + molybdate = Mo-molybdopterin + AMP + H(+) [RHEA:35047]
  molybdopterin + ATP + H(+) = adenylyl-molybdopterin + diphosphate [RHEA:31331]
Member: molybdopterin-synthase adenylyltransferase (EC 2.7.7.80); molybdopterin synthase sulfurtransferase (EC 2.8.1.11). Genes: uba4 (M752DRAFT_277533, A0A370PFC1)
  [molybdopterin-synthase sulfur-carrier protein]-C-terminal Gly-Gly + ATP + H(+) = [molybdopterin-synthase sulfur-carrier protein]-C-terminal Gly-Gly-AMP + diphosphate [RHEA:43616]
  [molybdopterin-synthase sulfur-carrier protein]-C-terminal Gly-Gly-AMP + S-sulfanyl-L-cysteinyl-[cysteine desulfurase] + AH2 = [molybdopterin-synthase sulfur-carrier protein]-C-terminal-Gly-aminoethanethioate + L-cysteinyl-[cysteine desulfurase] + A + AMP + 2 H(+) [RHEA:48612]
Member: cyclic pyranopterin monophosphate synthase (EC 4.6.1.17). Genes: M752DRAFT_27244 (A0A370PHU4)
  (8S)-3',8-cyclo-7,8-dihydroguanosine 5'-triphosphate = cyclic pyranopterin phosphate + diphosphate [RHEA:49580]
Member: cyclic pyranopterin monophosphate synthase (EC 4.6.1.17); GTP 3',8-cyclase (EC 4.1.99.22). Genes: M752DRAFT_321097 (A0A370P8J9)
  (8S)-3',8-cyclo-7,8-dihydroguanosine 5'-triphosphate = cyclic pyranopterin phosphate + diphosphate [RHEA:49580]
  GTP + AH2 + S-adenosyl-L-methionine = (8S)-3',8-cyclo-7,8-dihydroguanosine 5'-triphosphate + 5'-deoxyadenosine + L-methionine + A + H(+) [RHEA:49576]
Other members. Genes: cnxG (M752DRAFT_276369, A0A370PK17)
